Pyridoxine 5'-phosphate biosynthesis in Dickeya fangzhongdai

Class: Cofactor biosynthesis. Proteins placed by automatic annotation (unreviewed entries).

Sub-pathway: pyridoxine 5'-phosphate from D-erythrose 4-phosphate
Step 1 of 5: erythrose-4-phosphate dehydrogenase (EC 1.2.1.72). Genes: epd (CVE23_19370, A0A2K8QT35)
  D-erythrose 4-phosphate + NAD(+) + H2O = 4-phospho-D-erythronate + NADH + 2 H(+) [RHEA:12056]
Step 2 of 5: 4-phosphoerythronate dehydrogenase (EC 1.1.1.290). Genes: pdxB (CVE23_14905, A0A2K8QNR2)
  4-phospho-D-erythronate + NAD(+) = (R)-3-hydroxy-2-oxo-4-phosphooxybutanoate + NADH + H(+) [RHEA:18829]
Step 3 of 5: phosphoserine transaminase (EC 2.6.1.52). Genes: serC (CVE23_10065, A0A2K8QL93)
  O-phospho-L-serine + 2-oxoglutarate = 3-phosphooxypyruvate + L-glutamate [RHEA:14329]
  4-(phosphooxy)-L-threonine + 2-oxoglutarate = (R)-3-hydroxy-2-oxo-4-phosphooxybutanoate + L-glutamate [RHEA:16573]
Step 4 of 5: 4-hydroxythreonine-4-phosphate dehydrogenase (EC 1.1.1.262). Genes: pdxA (CVE23_19105, A0A2K8QR71)
  4-(phosphooxy)-L-threonine + NAD(+) = 3-amino-2-oxopropyl phosphate + CO2 + NADH [RHEA:32275]
Step 5 of 5: pyridoxine 5'-phosphate synthase (EC 2.6.99.2). Genes: pdxJ (CVE23_16550, A0A2K8QPN3)
  3-amino-2-oxopropyl phosphate + 1-deoxy-D-xylulose 5-phosphate = pyridoxine 5'-phosphate + phosphate + 2 H2O + H(+) [RHEA:15265]
